Protein homeostasis > ubiquitin-proteasome system > ubiquitin-fold protein deconjugation > RUB deconjugation > COP9 signalosome complex
Chlamydomonas reinhardtii, MapMan bin assignment (PLAZA 5.0)

Identifier: 19.2.3.3.1
Parent bin: Protein homeostasis > ubiquitin-proteasome system > ubiquitin-fold protein deconjugation > RUB deconjugation
Child terms with annotated genes: Protein homeostasis > ubiquitin-proteasome system > ubiquitin-fold protein deconjugation > RUB deconjugation > COP9 signalosome complex > component CSN1 (1); Protein homeostasis > ubiquitin-proteasome system > ubiquitin-fold protein deconjugation > RUB deconjugation > COP9 signalosome complex > component CSN2 (1); Protein homeostasis > ubiquitin-proteasome system > ubiquitin-fold protein deconjugation > RUB deconjugation > COP9 signalosome complex > component CSN3 (1); Protein homeostasis > ubiquitin-proteasome system > ubiquitin-fold protein deconjugation > RUB deconjugation > COP9 signalosome complex > component CSN4 (1); Protein homeostasis > ubiquitin-proteasome system > ubiquitin-fold protein deconjugation > RUB deconjugation > COP9 signalosome complex > component CSN5 (1); Protein homeostasis > ubiquitin-proteasome system > ubiquitin-fold protein deconjugation > RUB deconjugation > COP9 signalosome complex > component CSN6 (1); Protein homeostasis > ubiquitin-proteasome system > ubiquitin-fold protein deconjugation > RUB deconjugation > COP9 signalosome complex > component CSN7 (1); Protein homeostasis > ubiquitin-proteasome system > ubiquitin-fold protein deconjugation > RUB deconjugation > COP9 signalosome complex > component CSN8 (1)

Protein homeostasis > ubiquitin-proteasome system > ubiquitin-fold protein deconjugation > RUB deconjugation > COP9 signalosome complex > component CSN1 (1):
CHLRE_05g234300v5

Protein homeostasis > ubiquitin-proteasome system > ubiquitin-fold protein deconjugation > RUB deconjugation > COP9 signalosome complex > component CSN2 (1):
- CHLRE_01g030800v5 (uncharacterized protein)

Protein homeostasis > ubiquitin-proteasome system > ubiquitin-fold protein deconjugation > RUB deconjugation > COP9 signalosome complex > component CSN3 (1):
CHLRE_16g671100v5

Protein homeostasis > ubiquitin-proteasome system > ubiquitin-fold protein deconjugation > RUB deconjugation > COP9 signalosome complex > component CSN4 (1):
CHLRE_11g478240v5

Protein homeostasis > ubiquitin-proteasome system > ubiquitin-fold protein deconjugation > RUB deconjugation > COP9 signalosome complex > component CSN5 (1):
CHLRE_09g399178v5

Protein homeostasis > ubiquitin-proteasome system > ubiquitin-fold protein deconjugation > RUB deconjugation > COP9 signalosome complex > component CSN6 (1):
CHLRE_11g467647v5

Protein homeostasis > ubiquitin-proteasome system > ubiquitin-fold protein deconjugation > RUB deconjugation > COP9 signalosome complex > component CSN7 (1):
- CHLRE_16g651500v5 (uncharacterized protein)

Protein homeostasis > ubiquitin-proteasome system > ubiquitin-fold protein deconjugation > RUB deconjugation > COP9 signalosome complex > component CSN8 (1):
CHLRE_14g608850v5
